Organism: Collichthys lucidus. Proteins placed by automatic annotation (unreviewed entries).

Sub-pathway: D-glyceraldehyde 3-phosphate and glycerone phosphate from D-glucose
Step 1 of 4: hexokinase (EC 2.7.1.1); glucokinase (EC 2.7.1.2). Genes: D9C73_002742 (A0A4U5U3S9), D9C73_004063 (A0A4U5U6T2), D9C73_004081 (A0A4U5U6W8), D9C73_004080 (A0A4U5U6X6), D9C73_012816 (A0A4U5UUC9)
  D-glucose + ATP = D-glucose 6-phosphate + ADP + H(+) [RHEA:17825]
  a D-hexose + ATP = a D-hexose 6-phosphate + ADP + H(+) [RHEA:22740]
Step 1 of 4: hexokinase (EC 2.7.1.1); glucokinase (EC 2.7.1.2). Genes: D9C73_004062 (A0A4U5UA68), D9C73_013207 (A0A4U5UTC4)
  D-glucose + ATP = D-glucose 6-phosphate + ADP + H(+) [RHEA:17825]
  a D-hexose + ATP = a D-hexose 6-phosphate + ADP + H(+) [RHEA:22740]
  D-fructose + ATP = D-fructose 6-phosphate + ADP + H(+) [RHEA:16125]
Step 2 of 4: glucose-6-phosphate isomerase (EC 5.3.1.9). Genes: pgi (D9C73_003852, A0A4U5U9M8)
  alpha-D-glucose 6-phosphate = beta-D-fructose 6-phosphate [RHEA:11816]
Step 3 of 4: 6-phosphofructokinase (EC 2.7.1.11). Genes: D9C73_001362 (A0A4U5U395), D9C73_004969 (A0A4U5UB70), D9C73_004968 (A0A4U5UC74), D9C73_011636 (A0A4U5UV01), D9C73_014397 (A0A4U5UVY3), D9C73_022129 (A0A4U5VLG3), D9C73_004986 (A0A4V6AN73), D9C73_014368 (A0A4V6XYR6)
  beta-D-fructose 6-phosphate + ATP = beta-D-fructose 1,6-bisphosphate + ADP + H(+) [RHEA:16109]
Step 4 of 4: fructose-bisphosphate aldolase (EC 4.1.2.13). Genes: D9C73_014997 (A0A4U5UZW0), D9C73_024010 (A0A4U5VP59), D9C73_025331 (A0A4U5VUP9), D9C73_017041 (A0A4V6AR34), D9C73_006476 (A0A4V6XYJ6)
  beta-D-fructose 1,6-bisphosphate = D-glyceraldehyde 3-phosphate + dihydroxyacetone phosphate [RHEA:14729]

Sub-pathway: D-glyceraldehyde 3-phosphate from glycerone phosphate
Step 1 of 1: triose-phosphate isomerase (EC 5.3.1.1); methylglyoxal synthase (EC 4.2.3.3). Genes: D9C73_016353 (A0A4U5V369), D9C73_022805 (A0A4U5VK47)
  D-glyceraldehyde 3-phosphate = dihydroxyacetone phosphate [RHEA:18585]
  dihydroxyacetone phosphate = methylglyoxal + phosphate [RHEA:17937]

Sub-pathway: pyruvate from D-glyceraldehyde 3-phosphate
Step 1 of 5: glyceraldehyde-3-phosphate dehydrogenase (phosphorylating) (EC 1.2.1.12); glyceraldehyde-3-phosphate dehydrogenase (NAD(P)(+)) (phosphorylating) (EC 1.2.1.59). Genes: D9C73_015846 (A0A4U5V3I5)
  D-glyceraldehyde 3-phosphate + phosphate + NAD(+) = (2R)-3-phospho-glyceroyl phosphate + NADH + H(+) [RHEA:10300]
Step 1 of 5: glyceraldehyde-3-phosphate dehydrogenase (phosphorylating) (EC 1.2.1.12); glyceraldehyde-3-phosphate dehydrogenase (NAD(P)(+)) (phosphorylating) (EC 1.2.1.59). Genes: D9C73_027849 (A0A4U5TV37), D9C73_016337 (A0A4U5V425), D9C73_022774 (A0A4U5VNS4)
  D-glyceraldehyde 3-phosphate + phosphate + NAD(+) = (2R)-3-phospho-glyceroyl phosphate + NADH + H(+) [RHEA:10300]
  S-nitroso-L-cysteinyl-[GAPDH] + L-cysteinyl-[protein] = L-cysteinyl-[GAPDH] + S-nitroso-L-cysteinyl-[protein] [RHEA:66684]
Step 2 of 5: phosphoglycerate kinase (EC 2.7.2.3). Genes: D9C73_017386 (A0A4U5V663)
  (2R)-3-phosphoglycerate + ATP = (2R)-3-phospho-glyceroyl phosphate + ADP [RHEA:14801]
Step 4 of 5: phosphopyruvate hydratase (EC 4.2.1.11). Genes: D9C73_020200 (A0A4U5VAS2), D9C73_011573 (A0A4V6APP8)
  (2R)-2-phosphoglycerate = phosphoenolpyruvate + H2O [RHEA:10164]
Step 5 of 5: pyruvate kinase (EC 2.7.1.40). Genes: D9C73_003887 (A0A4U5U7F3), D9C73_007675 (A0A4U5UJ90), D9C73_016239 (A0A4U5V4J6)
  pyruvate + ATP = phosphoenolpyruvate + ADP + H(+) [RHEA:18157]

Not placed at a step:
Other members. Genes: D9C73_005182 (A0A4U5UAD1), D9C73_016350 (A0A4U5V4S3), D9C73_022804 (A0A4U5VNQ1)

Pathway: glycolysis (carbohydrate degradation) in Collichthys lucidus.
